Organism: Zea mays
Source: MapMan bin assignment (PLAZA 5.0)

Helicase activities (10):
LOC100273717, LOC100281385, LOC100281521, LOC100286176, LOC100384654, LOC103633484, LOC103639442, LOC103647704, Os08g0159900, Zm00001eb176340

Factor (1):
LOC100285014

Intron-Lariat (ILS) complex (8):
- LOC103655334 (transcriptional repressor ILP1-like)
- LOC103644332 (transcriptional repressor ILP1)
- Zm00001eb426490
- LOC100282531 (pre-mRNA-splicing factor ATP-dependent RNA helicase)
- Zm00001eb323900
- LOC100191798 (uncharacterized LOC100191798)
- Zm00001eb381810
- LOC100216762 (uncharacterized LOC100216762)

MapMan bin: RNA processing > pre-mRNA splicing > spliceosome assembly and disassembly
Identifier: 16.2.7
Parent bin: RNA processing > pre-mRNA splicing
Child terms with annotated genes: RNA processing > pre-mRNA splicing > spliceosome assembly and disassembly > RNA helicase activities (10); RNA processing > pre-mRNA splicing > spliceosome assembly and disassembly > assembly factor (GEMIN2) (1); RNA processing > pre-mRNA splicing > spliceosome assembly and disassembly > Intron-Lariat Spliceosome (ILS) complex (8)
